Haemophilus influenzae P636-8296

Carbohydrate-active enzymes of this genome, by CAZy family (locus or protein name [GenBank protein]).
Taxonomy ID: 727
Lineage: cellular organisms; Bacteria; Pseudomonadati; Pseudomonadota; Gammaproteobacteria; Pasteurellales; Pasteurellaceae; Haemophilus
Glycoside Hydrolases (GH) in 12 proteins; GlycosylTransferases (GT) in 29 proteins; Carbohydrate Esterases (CE) in 2 proteins; Carbohydrate-Binding Modules (CBM) in 4 proteins

GH3
  CH597_00170 [AXP58740.1]
GH19
  CH597_06765 [AXP59918.1]
  CH597_03320 [AXP59310.1]
GH23
  CH597_00810 [AXP58864.1]
  CH597_04210 (MltF) [AXP59472.1]
  CH597_01165 [AXP58931.1]
GH24
  CH597_07365 [AXP60029.1]
GH77
  CH597_07065 (MalQ) [AXP59975.1]
GH102
  CH597_04820 [AXP59581.1]
GHnc
  CH597_02820 (MltG) [AXP59220.1]
GT2
  CH597_05750 (fragment) [AXP60373.1]
  CH597_01890 [AXP59056.1]
  CH597_05745 [AXP59735.1]
  CH597_05930 [AXP59770.1]
GT4
  CH597_05735 [AXP59733.1]
GT5
  CH597_07045 (GlgA) [AXP59971.1]
GT8
  CH597_06830 [AXP59930.1]
  CH597_04090 [AXP59449.1]
GT9
  CH597_08680 (WaaF) [AXP60269.1]
  CH597_02505 [AXP59160.1]
  CH597_04075 [AXP59446.1]
GT19
  CH597_08900 [AXP60313.1]
GT25
  CH597_01135 [AXP58927.1]
  CH597_01200 [AXP58938.1]
  CH597_05740 [AXP59734.1]
GT28
  CH597_08535 [AXP60240.1]
GT30
  CH597_01895 [AXP59057.1]
GT35
  CH597_07040 [AXP59970.1]
GT41
  CH597_07850 [AXP60116.1]
  CH597_05830 [AXP59750.1]
GT42
  CH597_03590 [AXP60361.1]
  CH597_00620 [AXP58828.1]
GT51
  CH597_00800 (MtgA) [AXP58862.1]
  CH597_02915 [AXP59238.1]
  CH597_05610 (MrcB) [AXP59711.1]
GT52
  CH597_05730 [AXP59732.1]
GT119
  CH597_08540 (FtsW) [AXP60241.1]
  CH597_05330 (RodA) [AXP59662.1]
GTnc
  CH597_06900 (fragment) [AXP60381.1]
CE9
  CH597_04705 [AXP59563.1]
CE11
  CH597_08505 [AXP60234.1]
CBM48+GH13
  CH597_07060 (GlgB) [AXP59974.1]
  CH597_07055 (GlgX) [AXP59973.1]
CBM50
  CH597_01660 (NlpD) [AXP59012.1]
CBM50+CBM50
  CH597_05140 [AXP59628.1]